Organism: Azonexus hydrophilus. Proteins placed by automatic annotation (unreviewed entries).

Sub-pathway: CoA from (R)-pantothenate
Step 1 of 5: pantothenate kinase (EC 2.7.1.33). Genes: coaX (BJN45_12230, A0A1R1I2L5)
  (R)-pantothenate + ATP = (R)-4'-phosphopantothenate + ADP + H(+) [RHEA:16373]
Step 3 of 5: phosphopantothenoylcysteine decarboxylase (EC 4.1.1.36); phosphopantothenate--cysteine ligase (CTP) (EC 6.3.2.5). Genes: coaBC (BJN45_10330, A0A1R1I5A3)
  N-[(R)-4-phosphopantothenoyl]-L-cysteine + H(+) = (R)-4'-phosphopantetheine + CO2 [RHEA:16793]
  (R)-4'-phosphopantothenate + L-cysteine + CTP = N-[(R)-4-phosphopantothenoyl]-L-cysteine + CMP + diphosphate + H(+) [RHEA:19397]
Step 4 of 5: pantetheine-phosphate adenylyltransferase (EC 2.7.7.3). Genes: coaD (BJN45_12045, A0A1R1I3Q9)
  (R)-4'-phosphopantetheine + ATP + H(+) = 3'-dephospho-CoA + diphosphate [RHEA:19801]
Step 5 of 5: dephospho-CoA kinase (EC 2.7.1.24). Genes: coaE (BJN45_11975, A0A1R1I2W0)
  3'-dephospho-CoA + ATP = ADP + CoA + H(+) [RHEA:18245]

Pathway: coenzyme A biosynthesis (cofactor biosynthesis) in Azonexus hydrophilus.
